# Exopolysaccharide biosynthesis - Microbacterium oleivorans
KEGG pathway moo00543
Organism: Microbacterium oleivorans (Prokaryotes > Bacteria > Actinomycetota > Microbacterium)
Derived from the reference map by orthology, which does not show that the pathway is active here.
Class: Metabolism > Glycan biosynthesis and metabolism

[Genes]
* BWL13_00228: hypothetical protein [K16710]
* wecA (BWL13_02091): Decaprenyl-phosphate N-acetylglucosaminephosphotransferase [K02851; EC 2.7.8.33, 2.7.8.35]
* icaA (BWL13_02471): Poly-beta-1,6-N-acetyl-D-glucosamine synthase [K11936; EC 2.4.1.-]
* cysE (BWL13_02095): Serine acetyltransferase [K00640; EC 2.3.1.30]
* gumI (BWL13_00215): GDP-mannose:glycolipid 4-beta-D-mannosyltransferase [K13658; EC 2.4.1.251]
* BWL13_01668: hypothetical protein [K16557; EC 2.4.-.-]
